Pathway: Bacterial chemotaxis - Bradyrhizobium amphicarpaeae
KEGG pathway brq02030
Organism: Bradyrhizobium amphicarpaeae (Prokaryotes > Bacteria > Alphaproteobacteria > Bradyrhizobium)
Derived from the reference map by orthology, which does not show that the pathway is active here.
Class: Cellular Processes > Cell motility

[Interactions and regulation (reference wiring, genes placed by orthology)]
- CIT40_00410 [cheA]/CIT40_05270 [cheA]/CIT40_05970 [cheA] activates CIT40_00420 [cheY] group (CIT40_00420 [cheY], CIT40_04070 [cheY], CIT40_05280 [cheY], CIT40_05965 [cheY]) and CIT40_05285 [cheB]/CIT40_06000 [cheB] by phosphorylation.
- CIT40_05285 [cheB]/CIT40_06000 [cheB] activates and inhibits CIT40_00750 [mcp] group (CIT40_00750 [mcp], CIT40_00755 [mcp], CIT40_01920 [mcp], CIT40_02045 [mcp], CIT40_02410 [mcp], CIT40_04515 [mcp], CIT40_04890 [mcp], CIT40_05980 [mcp], CIT40_05990 [mcp], CIT40_07020 [mcp], CIT40_07230 [mcp], CIT40_07235 [mcp], CIT40_07240 [mcp], CIT40_09135 [mcp], CIT40_09355 [mcp], CIT40_09465 [mcp], CIT40_13710 [mcp], CIT40_14175 [mcp], CIT40_18035 [mcp], CIT40_18570 [mcp], CIT40_26595 [mcp], CIT40_27100 [mcp], CIT40_27150 [mcp], CIT40_27400 [mcp], CIT40_27405 [mcp], CIT40_27735 [mcp], CIT40_27740 [mcp], CIT40_29220 [mcp], CIT40_29630 [mcp], CIT40_30870 [mcp], CIT40_30875 [mcp], CIT40_31410 [mcp], CIT40_32985 [mcp]) and CIT40_03370 [aer]/CIT40_09140 [aer]/CIT40_27165 [aer] by demethylation.
- CIT40_03370 [aer]/CIT40_09140 [aer]/CIT40_27165 [aer] activates the complex of CIT40_00415 [cheW] group (CIT40_00415 [cheW], CIT40_05275 [cheW], CIT40_05975 [cheW], CIT40_05985 [cheW]) + CIT40_00410 [cheA]/CIT40_05270 [cheA]/CIT40_05970 [cheA].
- CIT40_00750 [mcp] group activates the complex of CIT40_00415 [cheW] group + CIT40_00410 [cheA]/CIT40_05270 [cheA]/CIT40_05970 [cheA].
- CIT40_00420 [cheY] group acts indirectly on the complex of fliN/CIT40_18330 [fliN] + fliM/CIT40_26145 [fliM] + fliG/CIT40_26130 [fliG].
- The complex of fliN/CIT40_18330 [fliN] + fliM/CIT40_26145 [fliM] + fliG/CIT40_26130 [fliG] acts indirectly on the complex of motA/CIT40_11800 [motA] + CIT40_11805 [motB]/CIT40_26050 [motB].
- CIT40_00425 [cheR]/CIT40_05290 [cheR]/CIT40_05995 [cheR] activates and inhibits CIT40_00750 [mcp] group and CIT40_03370 [aer]/CIT40_09140 [aer]/CIT40_27165 [aer] by methylation.
- CIT40_03850 [cheZ] inhibits CIT40_00420 [cheY] group by dephosphorylation.
- fliN/CIT40_18330 [fliN] inhibits CIT40_00420 [cheY] group by dephosphorylation.
- D-Ribose activates CIT40_05700 [rbsB] group (CIT40_05700 [rbsB], CIT40_10975 [rbsB], CIT40_16830 [rbsB], CIT40_29800 [rbsB]).

[Genes]
- CIT40_00750: methyl-accepting chemotaxis protein [K03406]
- CIT40_00755: HAMP domain-containing methyl-accepting chemotaxis protein [K03406]
- CIT40_01920: HAMP domain-containing methyl-accepting chemotaxis protein [K03406]
- CIT40_02045: methyl-accepting chemotaxis protein [K03406]
- CIT40_02410: methyl-accepting chemotaxis protein [K03406]
- CIT40_04515: methyl-accepting chemotaxis protein [K03406]
- CIT40_04890: methyl-accepting chemotaxis protein [K03406]
- CIT40_05980: methyl-accepting chemotaxis protein [K03406]
- CIT40_05990: methyl-accepting chemotaxis protein [K03406]
- CIT40_07020: HAMP domain-containing methyl-accepting chemotaxis protein [K03406]
- CIT40_07230: methyl-accepting chemotaxis protein [K03406]
- CIT40_07235: methyl-accepting chemotaxis protein [K03406]
- CIT40_07240: methyl-accepting chemotaxis protein [K03406]
- CIT40_09135: methyl-accepting chemotaxis protein [K03406]
- CIT40_09355: methyl-accepting chemotaxis protein [K03406]
- CIT40_09465: HAMP domain-containing methyl-accepting chemotaxis protein [K03406]
- CIT40_13710: HAMP domain-containing methyl-accepting chemotaxis protein [K03406]
- CIT40_14175: methyl-accepting chemotaxis protein [K03406]
- CIT40_18035: methyl-accepting chemotaxis protein [K03406]
- CIT40_18570: Cache 3/Cache 2 fusion domain-containing protein [K03406]
- CIT40_26595: methyl-accepting chemotaxis protein [K03406]
- CIT40_27100: PAS domain-containing methyl-accepting chemotaxis protein [K03406]
- CIT40_27150: methyl-accepting chemotaxis protein [K03406]
- CIT40_27400: methyl-accepting chemotaxis protein [K03406]
- CIT40_27405: methyl-accepting chemotaxis protein [K03406]
- CIT40_27735: methyl-accepting chemotaxis protein [K03406]
- CIT40_27740: HAMP domain-containing methyl-accepting chemotaxis protein [K03406]
- CIT40_29220: methyl-accepting chemotaxis protein [K03406]
- CIT40_29630: methyl-accepting chemotaxis protein [K03406]
- CIT40_30870: methyl-accepting chemotaxis protein [K03406]
- CIT40_30875: methyl-accepting chemotaxis protein [K03406]
- CIT40_31410: PAS domain-containing methyl-accepting chemotaxis protein [K03406]
- CIT40_32985: PAS domain-containing methyl-accepting chemotaxis protein [K03406]
- CIT40_03370: methyl-accepting chemotaxis protein [K03776]
- CIT40_09140: methyl-accepting chemotaxis protein [K03776]
- CIT40_27165: methyl-accepting chemotaxis protein [K03776]
- CIT40_05700: sugar ABC transporter substrate-binding protein [K10439]
- CIT40_10975: sugar ABC transporter substrate-binding protein [K10439]
- CIT40_16830: sugar ABC transporter substrate-binding protein [K10439]
- CIT40_29800: sugar-binding protein [K10439]
- CIT40_00410: hybrid sensor histidine kinase/response regulator [K03407; EC 2.7.13.3]
- CIT40_05270: hybrid sensor histidine kinase/response regulator [K03407; EC 2.7.13.3]
- CIT40_05970: chemotaxis protein CheA [K03407; EC 2.7.13.3]
- CIT40_00415: chemotaxis protein CheW [K03408]
- CIT40_05275: chemotaxis protein CheW [K03408]
- CIT40_05975: chemotaxis protein CheW [K03408]
- CIT40_05985: chemotaxis protein CheW [K03408]
- CIT40_00420: response regulator [K03413]
- CIT40_04070: response regulator [K03413]
- CIT40_05280: response regulator [K03413]
- CIT40_05965: response regulator [K03413]
- CIT40_03850: protein phosphatase CheZ [K03414]
- CIT40_05285: chemotaxis response regulator protein-glutamate methylesterase [K03412; EC 3.1.1.61, 3.5.1.44]
- CIT40_06000: chemotaxis response regulator protein-glutamate methylesterase [K03412; EC 3.1.1.61, 3.5.1.44]
- CIT40_00425: protein-glutamate O-methyltransferase CheR [K00575; EC 2.1.1.80]
- CIT40_05290: protein-glutamate O-methyltransferase CheR [K00575; EC 2.1.1.80]
- CIT40_05995: CheR family methyltransferase [K00575; EC 2.1.1.80]
- CIT40_26130: flagellar motor switch protein FliG [K02410]
- fliG (CIT40_26360): flagellar motor switch protein FliG [K02410]
- fliM (CIT40_21100): flagellar motor switch protein FliM [K02416]
- CIT40_26145: FliM/FliN family flagellar motor switch protein [K02416]
- CIT40_18330: FliM/FliN family flagellar motor switch protein [K02417]
- fliN (CIT40_26135): flagellar motor switch protein FliN [K02417]
- fliN (CIT40_26370): flagellar motor switch protein FliN [K02417]
- CIT40_11800: MotA/TolQ/ExbB proton channel family protein [K02556]
- motA (CIT40_26150): flagellar motor stator protein MotA [K02556]
- CIT40_11805: flagellar motor protein MotB [K02557]
- CIT40_26050: MotB family protein [K02557]
